Organism: Leishmania orientalis. Proteins placed by automatic annotation (unreviewed entries).

Sub-pathway: L-threonine from L-aspartate
Step 3 of 5: homoserine dehydrogenase (EC 1.1.1.3). Genes: LSCM4_06282 (A0A836KV36)
  L-homoserine + NADP(+) = L-aspartate 4-semialdehyde + NADPH + H(+) [RHEA:15761]

Pathway: L-threonine biosynthesis (amino-acid biosynthesis) in Leishmania orientalis.
